A KEGG organism pathway
Organism: Geodermatophilus obscurus (Prokaryotes > Bacteria > Actinomycetota > Geodermatophilus)
Projected from a reference pathway through KEGG orthologs, so not all of it need apply to this organism.

Interactions and regulation (reference wiring, genes placed by orthology):
- Key: -> activation, -| inhibition, => induced expression, =| repressed expression, --- binding, -+- dissociation, ..> indirect effect, -/- lost interaction, ... state change.
- Orthophosphate is linked to Gobs_4603 [senX3] (relation type not given)
- Gobs_4603 [senX3] -> Gobs_4602 [regX3] (phosphorylation)
- Gobs_4602 [regX3] => Gobs_3519 [pstS]/Gobs_4648 [pstS]; Gobs_4603 [senX3]
- Gobs_1640 [desK]/Gobs_4837 [desK] -> Gobs_1641 [desR]/Gobs_4836 [desR] (phosphorylation)
- CO is linked to Gobs_4819 [devS] (relation type not given)
- Gobs_4819 [devS] -> Gobs_4820 [devR] (phosphorylation)
- Nitric oxide is linked to Gobs_4819 [devS] (relation type not given)
- Gobs_4284 [mtrB] -> Gobs_1319 [mtrA]/Gobs_4285 [mtrA] (phosphorylation)
- Gobs_1319 [mtrA]/Gobs_4285 [mtrA] => Gobs_0001 [dnaA]
- Gobs_4013 [glnD] -> Gobs_4014 [glnB]
- the complex of Gobs_5007 [cheA] + Gobs_0109 [mcp] group (Gobs_0109 [mcp], Gobs_3321 [mcp], Gobs_3394 [mcp], Gobs_5008 [mcp], Gobs_5009 [mcp], Gobs_5010 [mcp]) + Gobs_5006 [cheW] -> Gobs_4999 [cheY]/Gobs_5001 [cheY]; Gobs_5003 [cheB] (phosphorylation)
- Gobs_5003 [cheB] -| Gobs_0109 [mcp] group (demethylation)
- Gobs_5002 [cheR] -> Gobs_0109 [mcp] group (methylation)

Genes:
- Gobs_4603: histidine kinase [K07768; EC 2.7.13.3]
- Gobs_4602: two component transcriptional regulator, winged helix family [K07776]
- Gobs_3519: phosphate ABC transporter, periplasmic phosphate-binding protein [K02040]
- Gobs_4648: phosphate ABC transporter, periplasmic phosphate-binding protein [K02040]
- Gobs_1125: peptidase S1 and S6 chymotrypsin/Hap [K04771; EC 3.4.21.107]
- Gobs_0985: flagellin domain protein [K02406]
- Gobs_0987: RNA polymerase, sigma 28 subunit, FliA/WhiG subfamily [K02405]
- Gobs_3994: RNA polymerase, sigma 28 subunit, FliA/WhiG [K02405]
- Gobs_0968: MotA/TolQ/ExbB proton channel [K02556]
- Gobs_0321: protein of unknown function DUF112 transmembrane [K07793]
- Gobs_2388: protein of unknown function DUF112 transmembrane [K07793]
- Gobs_3089: protein of unknown function DUF112 transmembrane [K07793]
- Gobs_3627: protein of unknown function DUF112 transmembrane [K07793]
- Gobs_0322: conserved hypothetical protein [K07794]
- Gobs_2389: conserved hypothetical protein [K07794]
- Gobs_3090: conserved hypothetical protein [K07794]
- Gobs_3626: integral membrane protein [K07794]
- Gobs_0323: conserved hypothetical protein [K07795]
- Gobs_2390: conserved hypothetical protein [K07795]
- Gobs_3084: conserved hypothetical protein [K07795]
- Gobs_3625: conserved hypothetical protein [K07795]
- Gobs_2061: cytochrome oxidase assembly [K02259; EC 1.17.99.9]
- Gobs_0658: peptidase S1 and S6 chymotrypsin/Hap [K08372; EC 3.4.21.-]
- Gobs_4284: integral membrane sensor signal transduction histidine kinase [K07654; EC 2.7.13.3]
- Gobs_1319: response regulator receiver protein [K07670]
- Gobs_4285: two component transcriptional regulator, winged helix family [K07670]
- Gobs_0001: chromosomal replication initiator protein DnaA [K02313]
- Gobs_2496: peptidase S8 and S53 subtilisin kexin sedolisin [K20486; EC 3.4.21.-]
- Gobs_1137: Citrate (pro-3S)-lyase [K01644; EC 4.1.3.34]
- Gobs_4340: HpcH/HpaI aldolase [K01644; EC 4.1.3.34]
- Gobs_0212: Malate dehydrogenase (oxaloacetate-decarboxylating) [K00027; EC 1.1.1.38]
- Gobs_2964: Malate dehydrogenase (oxaloacetate-decarboxylating) [K00027; EC 1.1.1.38]
- Gobs_4173: Malate dehydrogenase (oxaloacetate-decarboxylating) [K00027; EC 1.1.1.38]
- Gobs_2374: major facilitator superfamily MFS_1 [K08177]
- Gobs_2942: integral membrane sensor signal transduction histidine kinase [K07675; EC 2.7.13.3]
- Gobs_0992: carbon storage regulator, CsrA [K03563]
- Gobs_1640: integral membrane sensor signal transduction histidine kinase [K07778; EC 2.7.13.3]
- Gobs_4837: integral membrane sensor signal transduction histidine kinase [K07778; EC 2.7.13.3]
- Gobs_1641: two component transcriptional regulator, LuxR family [K07693]
- Gobs_4836: two component transcriptional regulator, LuxR family [K07693]
- Gobs_4819: GAF sensor signal transduction histidine kinase [K07682; EC 2.7.13.3]
- Gobs_4820: two component transcriptional regulator, LuxR family [K07695]
- Gobs_0674: hypothetical protein [K02651]
- Gobs_1212: hypothetical protein [K02651]
- Gobs_3427: Flp/Fap pilin component [K02651]
- Gobs_3424: SAF domain protein [K02279]
- Gobs_3423: ATPase involved in chromosome partitioning-like protein [K02282]
- Gobs_0592: type II secretion system protein E [K02283; EC 7.4.2.8]
- Gobs_0671: type II secretion system protein E [K02283; EC 7.4.2.8]
- Gobs_3422: type II secretion system protein E [K02283; EC 7.4.2.8]
- Gobs_0593: conserved hypothetical protein [K12510]
- Gobs_0672: Type II secretion system F domain protein [K12510]
- Gobs_1210: Type II secretion system F domain protein [K12510]
- Gobs_3421: Type II secretion system F domain protein [K12510]
- Gobs_0594: Type II secretion system F domain protein [K12511]
- Gobs_0673: Type II secretion system F domain protein [K12511]
- Gobs_1211: Type II secretion system F domain protein [K12511]
- Gobs_3420: Type II secretion system F domain protein [K12511]
- Gobs_4013: UTP-GlnB uridylyltransferase, GlnD [K00990; EC 2.7.7.59]
- Gobs_4014: nitrogen regulatory protein P-II [K04751]
- Gobs_3373: glutamine synthetase, type I [K01915; EC 6.3.1.2]
- Gobs_3398: glutamine synthetase catalytic region [K01915; EC 6.3.1.2]
- Gobs_0306: acetyl-CoA acetyltransferase [K00626; EC 2.3.1.9]
- Gobs_0929: acetyl-CoA acetyltransferase [K00626; EC 2.3.1.9]
- Gobs_3827: acetyl-CoA acetyltransferase [K00626; EC 2.3.1.9]
- Gobs_4111: acetyl-CoA acetyltransferase [K00626; EC 2.3.1.9]
- Gobs_2257: sodium:dicarboxylate symporter [K11103]
- Gobs_5002: MCP methyltransferase, CheR-type [K00575; EC 2.1.1.80]
- Gobs_0109: methyl-accepting chemotaxis sensory transducer [K03406]
- Gobs_3321: methyl-accepting chemotaxis sensory transducer [K03406]
- Gobs_3394: methyl-accepting chemotaxis sensory transducer with GAF sensor [K03406]
- Gobs_5008: methyl-accepting chemotaxis sensory transducer [K03406]
- Gobs_5009: methyl-accepting chemotaxis sensory transducer [K03406]
- Gobs_5010: methyl-accepting chemotaxis sensory transducer [K03406]
- Gobs_5006: CheW protein [K03408]
- Gobs_5007: CheA signal transduction histidine kinase [K03407; EC 2.7.13.3]
- Gobs_4999: response regulator receiver protein [K03413]
- Gobs_5001: response regulator receiver protein [K03413]
- Gobs_5003: response regulator receiver modulated CheB methylesterase [K03412; EC 3.1.1.61, 3.5.1.44]
- Gobs_1419: putative PAS/PAC sensor protein [K11354; EC 2.7.13.3]
- Gobs_3673: putative PAS/PAC sensor protein [K11354; EC 2.7.13.3]
- Gobs_0517: transcriptional regulator, Crp/Fnr family [K10914]
- Gobs_2738: cytochrome bd ubiquinol oxidase subunit I [K00425; EC 7.1.1.7]
- Gobs_3610: cytochrome bd ubiquinol oxidase subunit I [K00425; EC 7.1.1.7]
- Gobs_2737: cytochrome d ubiquinol oxidase, subunit II [K00426; EC 7.1.1.7]
- Gobs_3611: cytochrome d ubiquinol oxidase, subunit II [K00426; EC 7.1.1.7]
- Gobs_4701: UDP-N-acetylglucosamine 2-epimerase [K01791; EC 5.1.3.14]
- Gobs_0234: 1,4-beta cellobiohydrolase [K01179; EC 3.2.1.4]

This pathway is Two-component system - Geodermatophilus obscurus.
KEGG pathway gob02020
Class: Environmental Information Processing > Signal transduction
